Pyrimidine degradation in Quatrionicoccus australiensis D9

Genome GCF_020510525.1 (Betaproteobacteria); 5 of 7 orthologous groups present.

- PncA, Ureidoacrylate amidohydrolase (COG1335; EC 3.5.1.110): KI612_RS00245 (WP_226441824.1, 180 aa), KI612_RS07975 (WP_226443281.1, 207 aa), KI612_RS18000 (WP_226441430.1, 230 aa)
  (1) (Z)-3-ureidoacrylate + H2O + H(+) = (Z)-3-aminoacrylate + NH4(+) + CO2. (2) (Z)-2-methylureidoacrylate + H2O + H(+) = (Z)-2-methylaminoacrylate + NH4(+) + CO2
- RidA, Enamine deaminase RidA (COG0251; EC 3.5.99.10): KI612_RS01810 (WP_226442129.1, 126 aa), KI612_RS16720 (WP_226441195.1, 115 aa), KI612_RS19755 (WP_226441769.1, 341 aa)
  (1) 2-iminobutanoate + H2O = 2-oxobutanoate + NH4(+). (2) 2-iminopropanoate + H2O = pyruvate + NH4(+)
- NfnB, Malonic semialdehyde reductase (COG0778; EC 1.1.1.298): KI612_RS00610 (WP_226441893.1, 251 aa), KI612_RS06945 (WP_226443088.1, 217 aa), KI612_RS08425 (WP_226443406.1, 322 aa)
  3-hydroxypropanoate + NADP(+) = 3-oxopropanoate + NADPH + H(+)
- RutF, NADH-flavin reductase (COG1853; EC 1.5.1.42): KI612_RS00285 (WP_226441832.1, 163 aa), KI612_RS03690 (WP_226442489.1, 209 aa), KI612_RS09910 (WP_226444048.1, 178 aa), KI612_RS15115 (WP_226440894.1, 183 aa)
  FMNH2 + NAD(+) = FMN + NADH + 2 H(+)
- UraA, Xanthine/uracil permease (COG2233): KI612_RS08955 (WP_226443627.1, 409 aa)
Not found in this genome: SsuD (COG2141), YdfG (COG4221)
